Organism: Nothoprocta ornata. Proteins placed by automatic annotation (unreviewed entries).

Sub-pathway: orotate from (S)-dihydroorotate (quinone route)
Step 1 of 1: dihydroorotate dehydrogenase (quinone) (EC 1.3.5.2). Genes: Dhodh (NOTORN_R05801, A0A7K7BAE3)
  (S)-dihydroorotate + a quinone = orotate + a quinol [RHEA:30187]

Sub-pathway: UMP from orotate
Step 2 of 2: orotidine-5'-phosphate decarboxylase (EC 4.1.1.23); orotate phosphoribosyltransferase (EC 2.4.2.10). Genes: Umps (NOTORN_R08110, A0A7K7AX76)
  orotidine 5'-phosphate + H(+) = UMP + CO2 [RHEA:11596]
  orotidine 5'-phosphate + diphosphate = orotate + 5-phospho-alpha-D-ribose 1-diphosphate [RHEA:10380]

Pathway: UMP biosynthesis via de novo pathway (pyrimidine metabolism) in Nothoprocta ornata.
